Ubiquinone biosynthesis in Epibacterium ulvae

Class: Cofactor biosynthesis. Proteins placed by automatic annotation (unreviewed entries).

Member: 4-hydroxybenzoate polyprenyltransferase (EC 2.5.1.39). Genes: ubiA (SAMN04488118_101166, A0A1G5PKV5)
  all-trans-octaprenyl diphosphate + 4-hydroxybenzoate = 4-hydroxy-3-(all-trans-octaprenyl)benzoate + diphosphate [RHEA:27782]
Member: 2-methoxy-6-polyprenyl-1,4-benzoquinol methylase (EC 2.1.1.201); demethylmenaquinone methyltransferase (EC 2.1.1.163). Genes: ubiE (SAMN04488118_11049, A0A1G5R7X8)
  a 2-methoxy-6-(all-trans-polyprenyl)benzene-1,4-diol + S-adenosyl-L-methionine = a 5-methoxy-2-methyl-3-(all-trans-polyprenyl)benzene-1,4-diol + S-adenosyl-L-homocysteine + H(+) [RHEA:28286]
  a 2-demethylmenaquinol + S-adenosyl-L-methionine = a menaquinol + S-adenosyl-L-homocysteine + H(+) [RHEA:42640]
Member: 3-demethylubiquinol 3-O-methyltransferase (EC 2.1.1.64); 2-polyprenyl-6-hydroxyphenol methylase (EC 2.1.1.222). Genes: ubiG (SAMN04488118_11410, A0A1G5RE28)
  a 3-demethylubiquinol + S-adenosyl-L-methionine = a ubiquinol + S-adenosyl-L-homocysteine + H(+) [RHEA:44380]
  a 3-(all-trans-polyprenyl)benzene-1,2-diol + S-adenosyl-L-methionine = a 2-methoxy-6-(all-trans-polyprenyl)phenol + S-adenosyl-L-homocysteine + H(+) [RHEA:31411]
Other members. Genes: SAMN04488118_106188 (A0A1G5QXV9), SAMN04488118_108100 (A0A1G5R433), SAMN04488118_11048 (A0A1G5R7U9)
